neoxanthin biosynthesis

Organism: Brassica oleracea var. oleracea
Source: Boleracea_oleraceaCyc enzyme list, placed on PMN pathways by enzyme name (computationally predicted pathway/genome database)

Identifier: PWY-6809
Pathway class: C40 Carotenoid Biosynthesis
Linked pathways: violaxanthin -> violaxanthin, antheraxanthin and zeaxanthin interconversion
Expected taxonomic range: Viridiplantae
References: PMID 11029576, 11094161

Summary (from the reference record of this pathway):
Neoxanthin is an allenic xanthophyll recognized as the last product of carotenoid synthesis in green plants [PMID 11029576]. Neoxanthin is believed to play two key roles: i) it is a part of the light-harvesting complex (LHC) ii) it is a precursor to the plant growth hormone abscisic acid (ABA) [PMID 11094161]. Loss of neoxanthin in parasitic plants like Cuscuta, and its impact on LHC, is under investigations [PMID 14610095]. Neoxanthin synthase catalyzes the conversion of the di-epoxidated precursor violaxanthin into trans-neoxanthin. The enzyme has been isolated from Solanum tuberosum (potato) and Solanum lycopersicum (tomato)" [PMID 11029576].

Reaction steps:
1. violaxanthin => trans-neoxanthin (EC 5.3.99.9; RXN1F-155)
   enzyme: neoxanthin synthase, encoded by Bo2g055390
2. trans-neoxanthin => 9'-cis-neoxanthin (EC 5.2.1; RXN-8074)
   no enzyme is linked to this step in the database

Genes (1): Bo2g055390
